(R)-pantothenate biosynthesis in Neisseria shayeganii 871

Class: Cofactor biosynthesis. Proteins placed by automatic annotation (unreviewed entries).

Sub-pathway: (R)-pantoate from 3-methyl-2-oxobutanoate
Step 1 of 2: 3-methyl-2-oxobutanoate hydroxymethyltransferase (EC 2.1.2.11). Genes: panB (HMPREF9371_0802, G4CGR3)
  (6R)-5,10-methylene-5,6,7,8-tetrahydrofolate + 3-methyl-2-oxobutanoate + H2O = 2-dehydropantoate + (6S)-5,6,7,8-tetrahydrofolate [RHEA:11824]
